AGORA2 Collinsella aerofaciens ERR2230087: Peptide metabolism
Organism: Collinsella aerofaciens ERR2230087
18 reactions and 5 genes.

reaction | equation | compartment | EC | gene rule | PMID
Hydrolysis of L-alanyl-L-aspartate | L-alanyl-L-aspartate + H2O <=> L-alanine + L-aspartate | cytosol | 3.4.11.23 | (ERR2230087.contigs.RAST.CDS.816 or ERR2230087.contigs.RAST.CDS.1018) or (ERR2230087.contigs.RAST.CDS.1398 or ERR2230087.contigs.RAST.CDS.1598) or ERR2230087.contigs.RAST.CDS.939 | -
Hydrolysis of L-alanyl-L-glutamine | L-alanyl-L-glutamine + H2O <=> L-alanine + L-glutamine | cytosol | 3.4.11.23 | (ERR2230087.contigs.RAST.CDS.816 or ERR2230087.contigs.RAST.CDS.1018) or (ERR2230087.contigs.RAST.CDS.1598 or ERR2230087.contigs.RAST.CDS.1398) or ERR2230087.contigs.RAST.CDS.939 | -
Hydrolysis of L-alanyl-L-glutamate | L-alanyl-L-glutamate + H2O <=> L-alanine + L-glutamate | cytosol | 3.4.11.23 | (ERR2230087.contigs.RAST.CDS.816 or ERR2230087.contigs.RAST.CDS.1018) or (ERR2230087.contigs.RAST.CDS.1398 or ERR2230087.contigs.RAST.CDS.1598) or ERR2230087.contigs.RAST.CDS.939 | -
Hydrolysis of L-alanylglycine | L-alanylglycine + H2O <=> L-alanine + Glycine | cytosol | 3.4.11.23 | (ERR2230087.contigs.RAST.CDS.816 or ERR2230087.contigs.RAST.CDS.1018) or (ERR2230087.contigs.RAST.CDS.1598 or ERR2230087.contigs.RAST.CDS.1398) or ERR2230087.contigs.RAST.CDS.939 | -
Hydrolysis of L-alanyl-L-histidine | L-alanyl-L-histidine + H2O <=> L-alanine + L-histidine | cytosol | 3.4.11.23 | (ERR2230087.contigs.RAST.CDS.1018 or ERR2230087.contigs.RAST.CDS.816) or (ERR2230087.contigs.RAST.CDS.1398 or ERR2230087.contigs.RAST.CDS.1598) or ERR2230087.contigs.RAST.CDS.939 | -
Hydrolysis of L-alanyl-L-leucine | L-alanyl-L-leucine + H2O <=> L-alanine + L-leucine | cytosol | 3.4.11.23 | (ERR2230087.contigs.RAST.CDS.1018 or ERR2230087.contigs.RAST.CDS.816) or (ERR2230087.contigs.RAST.CDS.1398 or ERR2230087.contigs.RAST.CDS.1598) or ERR2230087.contigs.RAST.CDS.939 | -
Hydrolysis of L-alanyl-L-threonine | L-alanyl-L-threonine + H2O <=> L-alanine + L-threonine | cytosol | 3.4.11.23 | (ERR2230087.contigs.RAST.CDS.1018 or ERR2230087.contigs.RAST.CDS.816) or (ERR2230087.contigs.RAST.CDS.1398 or ERR2230087.contigs.RAST.CDS.1598) or ERR2230087.contigs.RAST.CDS.939 | -
Hydrolysis of L-methionyl-L-alanine | H2O + L-methionyl-L-alanine <=> L-alanine + L-methionine | cytosol | 3.4.11.23 | (ERR2230087.contigs.RAST.CDS.816 or ERR2230087.contigs.RAST.CDS.1018) or (ERR2230087.contigs.RAST.CDS.1398 or ERR2230087.contigs.RAST.CDS.1598) or ERR2230087.contigs.RAST.CDS.939 | -
Hydrolysis of Glycyl-L-methionine | Glycyl-L-methionine + H2O <=> Glycine + L-methionine | cytosol | 3.4.11.23 | (ERR2230087.contigs.RAST.CDS.816 or ERR2230087.contigs.RAST.CDS.1018) or (ERR2230087.contigs.RAST.CDS.1398 or ERR2230087.contigs.RAST.CDS.1598) or ERR2230087.contigs.RAST.CDS.939 | -
Hydrolysis of Glycyl-L-asparagine | Glycyl-L-asparagine + H2O <=> L-asparagine + Glycine | cytosol | 3.4.11.23 | (ERR2230087.contigs.RAST.CDS.1018 or ERR2230087.contigs.RAST.CDS.816) or (ERR2230087.contigs.RAST.CDS.1398 or ERR2230087.contigs.RAST.CDS.1598) or ERR2230087.contigs.RAST.CDS.939 | -
Hydrolysis of Glycyl-L-aspartate | Glycyl-L-aspartate + H2O <=> L-aspartate + Glycine | cytosol | 3.4.11.23 | (ERR2230087.contigs.RAST.CDS.816 or ERR2230087.contigs.RAST.CDS.1018) or (ERR2230087.contigs.RAST.CDS.1398 or ERR2230087.contigs.RAST.CDS.1598) or ERR2230087.contigs.RAST.CDS.939 | -
Hydrolysis of Glycyl-L-glutamine | Glycyl-L-glutamine + H2O <=> L-glutamine + Glycine | cytosol | 3.4.11.23 | (ERR2230087.contigs.RAST.CDS.816 or ERR2230087.contigs.RAST.CDS.1018) or (ERR2230087.contigs.RAST.CDS.1398 or ERR2230087.contigs.RAST.CDS.1598) or ERR2230087.contigs.RAST.CDS.939 | -
Hydrolysis of Glycyl-L-glutamate | Glycyl-L-glutamate + H2O <=> L-glutamate + Glycine | cytosol | 3.4.11.23 | (ERR2230087.contigs.RAST.CDS.1018 or ERR2230087.contigs.RAST.CDS.816) or (ERR2230087.contigs.RAST.CDS.1398 or ERR2230087.contigs.RAST.CDS.1598) or ERR2230087.contigs.RAST.CDS.939 | -
Hydrolysis of Glycylleucine | Glycylleucine + H2O <=> Glycine + L-leucine | cytosol | 3.4.11.2 | (ERR2230087.contigs.RAST.CDS.1018 or ERR2230087.contigs.RAST.CDS.816) or (ERR2230087.contigs.RAST.CDS.1398 or ERR2230087.contigs.RAST.CDS.1598) or ERR2230087.contigs.RAST.CDS.939 | -
Hydrolysis of Glycylphenylalanine | Glycylphenylalanine + H2O <=> Glycine + L-phenylalanine | cytosol | 3.4.11.2 | (ERR2230087.contigs.RAST.CDS.816 or ERR2230087.contigs.RAST.CDS.1018) or (ERR2230087.contigs.RAST.CDS.1598 or ERR2230087.contigs.RAST.CDS.1398) or ERR2230087.contigs.RAST.CDS.939 | -
Hydrolysis of Prolylglycine | Glycylproline + H2O <=> Glycine + L-proline | cytosol | 3.4.13.18 | (ERR2230087.contigs.RAST.CDS.1018 or ERR2230087.contigs.RAST.CDS.816) or (ERR2230087.contigs.RAST.CDS.1398 or ERR2230087.contigs.RAST.CDS.1598) or ERR2230087.contigs.RAST.CDS.939 | -
Hydrolysis of Glycyl-L-tyrosine | Glycyl-L-tyrosine + H2O <=> Glycine + L-tyrosine | cytosol | 3.4.11.23 | (ERR2230087.contigs.RAST.CDS.1018 or ERR2230087.contigs.RAST.CDS.816) or (ERR2230087.contigs.RAST.CDS.1398 or ERR2230087.contigs.RAST.CDS.1598) or ERR2230087.contigs.RAST.CDS.939 | -
Gly-Cys aminopeptidase | Gly-Cys + H2O => L-cysteine + Glycine | cytosol | - | (ERR2230087.contigs.RAST.CDS.816 or ERR2230087.contigs.RAST.CDS.1018) or (ERR2230087.contigs.RAST.CDS.1398 or ERR2230087.contigs.RAST.CDS.1598) or ERR2230087.contigs.RAST.CDS.939 | -

Genes: ERR2230087.contigs.RAST.CDS.816, ERR2230087.contigs.RAST.CDS.1018, ERR2230087.contigs.RAST.CDS.1398, ERR2230087.contigs.RAST.CDS.1598, ERR2230087.contigs.RAST.CDS.939